D-alanine biosynthesis in Nitrobacter hamburgensis X14

Class: Amino-acid biosynthesis. Proteins placed by automatic annotation (unreviewed entries).

Sub-pathway: D-alanine from L-alanine
Step 1 of 1: alanine racemase (EC 5.1.1.1). Genes: Nham_2290 (Q1QL15)
  L-alanine = D-alanine [RHEA:20249]
